Gluconeogenesis in Dyella thiooxydans ATSB10

Genome GCF_001641285.1 (Gammaproteobacteria); 4 of 6 orthologous groups present.

- PpsA, Phosphoenolpyruvate synthase/pyruvate phosphate dikinase (COG0574; EC 2.7.9.1;EC 2.7.9.2): ATSB10_RS04025 (WP_063670676.1, 790 aa)
- PckG, Phosphoenolpyruvate carboxykinase, GTP-dependent (COG1274; EC 4.1.1.32): ATSB10_RS17845 (WP_063674063.1, 594 aa)
- Fbp, Fructose-1,6-bisphosphatase (COG0158; EC 3.1.3.11): ATSB10_RS14390 (WP_063673448.1, 344 aa)
- SuhB, Archaeal fructose-1,6-bisphosphatase (COG0483; EC 3.1.3.11): ATSB10_RS00030 (WP_063669859.1, 267 aa), ATSB10_RS10515 (WP_063672644.1, 258 aa)
Not found in this genome: PckA (COG1866), FbpC (COG3855)
